AGORA2 Prevotella timonensis 4401737: Glycolysis/gluconeogenesis
Organism: Prevotella timonensis 4401737
24 reactions and 23 genes.
Reactions are grouped by the subsystem they have in other AGORA2 strains.

1. Enolase (ENO), EC 4.2.1.11
   D-Glycerate 2-phosphate <-> H2O + Phosphoenolpyruvate  (cytoplasm)
   Genes: g.207241.CDS.1473 or g.207241.CDS.1833

2. Pyruvate Kinase (PYK), EC 2.7.1.40
   ADP + H+ + Phosphoenolpyruvate -> ATP + Pyruvate  (cytoplasm)
   Genes: g.207241.CDS.1707

3. Pyruvate,phosphate dikinase. (PPDK), EC 2.7.9.1
   ATP + phosphate + Pyruvate -> AMP + H+ + Phosphoenolpyruvate + Diphosphate  (cytoplasm)
   Genes: g.207241.CDS.1296

4. phosphoenolpyruvate synthase (PPS), EC 2.7.9.2
   ATP + H2O + Pyruvate -> AMP + 2 H+ + Phosphoenolpyruvate + phosphate  (cytoplasm)
   Genes: g.207241.CDS.786

5. fructose-1-phosphate kinase (FRUK), EC 2.7.1.56
   ATP + D-Fructose 1-phosphate -> ADP + D-Fructose 1,6-bisphosphate + H+  (cytoplasm)
   Genes: g.207241.CDS.1514

6. Fructose-Bisphosphate Aldolase (FBA), EC 4.1.2.13
   D-Fructose 1,6-bisphosphate <-> Dihydroxyacetone phosphate + Glyceraldehyde 3-phosphate  (cytoplasm)
   Genes: g.207241.CDS.887

7. Triose-Phosphate Isomerase (TPI), EC 5.3.1.1
   Dihydroxyacetone phosphate <-> Glyceraldehyde 3-phosphate  (cytoplasm)
   Genes: g.207241.CDS.304

8. Glyceraldehyde-3-Phosphate Dehydrogenase (GAPD), EC 1.2.1.12, 1.2.1.59
   Glyceraldehyde 3-phosphate + NAD+ + phosphate <-> 3-Phospho-D-glyceroyl phosphate + H+ + NADH  (cytoplasm)
   Genes: g.207241.CDS.77

9. Diphosphoglyceromutase (DPGM), EC 5.4.2.4
   3-Phospho-D-glyceroyl phosphate <-> 2,3-bisphosphonato-D-glycerate(5-) + H+  (cytoplasm)
   Genes: g.207241.CDS.373

10. Phosphoglycerate Kinase (PGK), EC 2.7.2.3
   3-Phospho-D-glycerate + ATP <-> 3-Phospho-D-glyceroyl phosphate + ADP  (cytoplasm)
   Genes: g.207241.CDS.66

11. Fructose-Bisphosphatase (FBP), EC 3.1.3.11
   D-Fructose 1,6-bisphosphate + H2O -> D-Fructose 6-phosphate + phosphate  (cytoplasm)
   Genes: g.207241.CDS.675

12. beta-D-Glucose 6-phosphate ketol-isomerase (G6PI3), EC 5.3.1.9
   beta-D-glucose 6-phosphate <-> D-Fructose 6-phosphate  (cytoplasm)
   Genes: g.207241.CDS.2302

13. Phosphofructokinase (PFK), EC 2.7.1.11
   ATP + D-Fructose 6-phosphate -> ADP + D-Fructose 1,6-bisphosphate + H+  (cytoplasm)
   Genes: g.207241.CDS.2561

14. Pyrophosphate--fructose 6-phosphate 1-phosphotransferase, beta subunit (EC 2.7.1.90) (PFK(ppi))
   D-Fructose 6-phosphate + Diphosphate -> D-Fructose 1,6-bisphosphate + H+ + phosphate  (cytoplasm)
   Genes: g.207241.CDS.934

15. Glucose-6-Phosphate Isomerase (PGI), EC 5.3.1.9
   D-Glucose 6-phosphate <-> D-Fructose 6-phosphate  (cytoplasm)
   Genes: g.207241.CDS.2302

16. aldose 1-epimerase (glucose), reversible (GALM1r), EC 5.1.3.3
   beta D-glucose <-> D-glucose  (cytoplasm)
   Genes: g.207241.CDS.1273 or g.207241.CDS.1849

17. Hexokinase (D-Glucose:ATP) (HEX1), EC 2.7.1.1, 2.7.1.2
   ATP + D-glucose -> ADP + D-Glucose 6-phosphate + H+  (cytoplasm)
   Genes: g.207241.CDS.1439 or g.207241.CDS.2021

18. alpha-D-Glucose 6-phosphate ketol-isomerase (G6PI), EC 5.3.1.9
   D-Glucose 6-phosphate <-> beta-D-glucose 6-phosphate  (cytoplasm)
   Genes: g.207241.CDS.2302

19. phosphoglucomutase (PGMT2), EC 5.4.2.2
   beta D-Glucose 1-phosphate <-> beta-D-glucose 6-phosphate  (cytoplasm)
   Genes: g.207241.CDS.2174 or g.207241.CDS.2174

20. Phosphoglucomutase (PGMT), EC 5.4.2.2, 5.4.2.5, 5.4.2.8
   D-Glucose 1-phosphate <-> D-Glucose 6-phosphate  (cytoplasm)
   Genes: g.207241.CDS.515 or g.207241.CDS.2174

21. ATPD-glucose 6-phosphotransferase (HEXb), EC 2.7.1.1
   ATP + beta D-glucose -> ADP + beta-D-glucose 6-phosphate + H+  (cytoplasm)
   Genes: g.207241.CDS.2021 or g.207241.CDS.1439

22. pyruvate dehydrogenase (dihydrolipoamide dehydrogenase) (PDHc), EC 1.8.1.4
   dihydrolipoamide + NAD+ -> H+ + lipoamide + NADH  (cytoplasm)
   Genes: g.207241.CDS.303

23. Phosphofructokinase (PFK_2), EC 2.7.1.11
   ATP + D-Tagatose 6-phosphate -> ADP + H+ + D-Tagatose 1,6-biphosphate  (cytoplasm)
   Genes: g.207241.CDS.2561 or g.207241.CDS.1514

24. Phosphoglycerate Mutase (PGM), EC 5.4.2.1, 5.4.2.11, 5.4.2.12
   D-Glycerate 2-phosphate <-> 3-Phospho-D-glycerate  (cytoplasm)
   Genes: g.207241.CDS.2608